AGORA2 Citrobacter freundii ERR2221339: Glycolysis/gluconeogenesis
Organism: Citrobacter freundii ERR2221339
33 reactions and 42 genes.

- H2O + Salicin 6-phosphate → 2-(Hydroxymethyl)phenol + D-Glucose 6-phosphate in the cytosol. 6-phospho-beta-glucosidase (EC 3.2.1.86), encoded by ERR2221339.contigs.RAST.CDS.2574 or ERR2221339.contigs.RAST.CDS.3036 or ERR2221339.contigs.RAST.CDS.4268.
- D-Glucose 6-phosphate ⇌ beta-D-glucose 6-phosphate in the cytosol. alpha-D-Glucose 6-phosphate ketol-isomerase (EC 5.3.1.9), encoded by ERR2221339.contigs.RAST.CDS.429.
- beta-D-glucose 6-phosphate ⇌ D-Fructose 6-phosphate in the cytosol. beta-D-Glucose 6-phosphate ketol-isomerase (EC 5.3.1.9), encoded by ERR2221339.contigs.RAST.CDS.429.
- ATP + D-Fructose 6-phosphate → ADP + D-Fructose 1,6-bisphosphate + H+ in the cytosol. Phosphofructokinase (EC 2.7.1.11), encoded by ERR2221339.contigs.RAST.CDS.868 or ERR2221339.contigs.RAST.CDS.338.
- D-Fructose 1,6-bisphosphate ⇌ Dihydroxyacetone phosphate + Glyceraldehyde 3-phosphate in the cytosol. Fructose-Bisphosphate Aldolase (EC 4.1.2.13), encoded by ERR2221339.contigs.RAST.CDS.2596 or ERR2221339.contigs.RAST.CDS.3408.
- Dihydroxyacetone phosphate ⇌ Glyceraldehyde 3-phosphate in the cytosol. Triose-Phosphate Isomerase (EC 5.3.1.1), encoded by ERR2221339.contigs.RAST.CDS.343.
- Glyceraldehyde 3-phosphate + NAD+ + phosphate ⇌ 3-Phospho-D-glyceroyl phosphate + H+ + NADH in the cytosol. Glyceraldehyde-3-Phosphate Dehydrogenase (EC 1.2.1.12, 1.2.1.59), encoded by ERR2221339.contigs.RAST.CDS.4913 or ERR2221339.contigs.RAST.CDS.913.
- 3-Phospho-D-glyceroyl phosphate + H2O → 3-Phospho-D-glycerate + H+ + phosphate in the cytosol. Acylphosphatase (EC 3.6.1.7), encoded by ERR2221339.contigs.RAST.CDS.3656.
- 3-Phospho-D-glycerate + ATP ⇌ 3-Phospho-D-glyceroyl phosphate + ADP in the cytosol. Phosphoglycerate Kinase (EC 2.7.2.3), encoded by ERR2221339.contigs.RAST.CDS.2597.
- D-Glycerate 2-phosphate ⇌ 3-Phospho-D-glycerate in the cytosol. Phosphoglycerate Mutase (EC 5.4.2.1, 5.4.2.11, 5.4.2.12), encoded by (ERR2221339.contigs.RAST.CDS.4064 or ERR2221339.contigs.RAST.CDS.1403) or ERR2221339.contigs.RAST.CDS.1876.
- D-Fructose 1,6-bisphosphate + H2O → D-Fructose 6-phosphate + phosphate in the cytosol. Fructose-Bisphosphatase (EC 3.1.3.11), encoded by (ERR2221339.contigs.RAST.CDS.2606 or ERR2221339.contigs.RAST.CDS.347) or ERR2221339.contigs.RAST.CDS.598.
- D-Glucose 6-phosphate ⇌ D-Fructose 6-phosphate in the cytosol. Glucose-6-Phosphate Isomerase (EC 5.3.1.9), encoded by ERR2221339.contigs.RAST.CDS.429.
- D-Glucose 1-phosphate ⇌ D-Glucose 6-phosphate in the cytosol. Phosphoglucomutase (EC 5.4.2.2, 5.4.2.5, 5.4.2.8), encoded by ERR2221339.contigs.RAST.CDS.963.
- H2O + Salicin 6-phosphate → 2-(Hydroxymethyl)phenol + beta-D-glucose 6-phosphate in the cytosol. Salicin 6 phosphate glucohydrolase (EC 3.2.1.86), encoded by ERR2221339.contigs.RAST.CDS.2408 or (ERR2221339.contigs.RAST.CDS.3036 or ERR2221339.contigs.RAST.CDS.4268 or ERR2221339.contigs.RAST.CDS.2574).
- Arbutin 6-phosphate + H2O → D-Glucose 6-phosphate + Hydroquinone in the cytosol. Arbutin 6-phosphate glucohydrolase (EC 3.2.1.86), encoded by ERR2221339.contigs.RAST.CDS.4268 or ERR2221339.contigs.RAST.CDS.3036 or ERR2221339.contigs.RAST.CDS.2574.
- Arbutin 6-phosphate + H2O → beta-D-glucose 6-phosphate + Hydroquinone in the cytosol. Arbutin 6-phosphate glucohydrolase (EC 3.2.1.86), encoded by ERR2221339.contigs.RAST.CDS.2408 or (ERR2221339.contigs.RAST.CDS.2574 or ERR2221339.contigs.RAST.CDS.3036 or ERR2221339.contigs.RAST.CDS.4268).
- Acetate + ATP + CoA → Acetyl-CoA + AMP + Diphosphate in the cytosol. Acetyl Coenzyme A Synthetase (EC 6.2.1.1), encoded by ERR2221339.contigs.RAST.CDS.478.
- S-Acetyldihydrolipoamide + CoA ⇌ Acetyl-CoA + dihydrolipoamide in the cytosol. pyruvate dehydrogenase (dihydrolipoamide) reversible (EC 2.3.1.12), encoded by ERR2221339.contigs.RAST.CDS.4185.
- dihydrolipoamide + NAD+ → H+ + lipoamide + NADH in the cytosol. pyruvate dehydrogenase (dihydrolipoamide dehydrogenase) (EC 1.8.1.4), encoded by ERR2221339.contigs.RAST.CDS.4186 or ERR2221339.contigs.RAST.CDS.4186 or ERR2221339.contigs.RAST.CDS.1082.
- Ethanol + NAD+ ⇌ Acetaldehyde + H+ + NADH in the cytosol. alcohol dehydrogenase (ethanol) (EC 1.1.1.1, 1.1.1.71), encoded by ERR2221339.contigs.RAST.CDS.4546 or ERR2221339.contigs.RAST.CDS.4767 or ERR2221339.contigs.RAST.CDS.4955 or ERR2221339.contigs.RAST.CDS.3925 or ERR2221339.contigs.RAST.CDS.1854 or ERR2221339.contigs.RAST.CDS.4956.
- Acetaldehyde + Thiamine diphosphate ⇌ Hydroxy ethyl Thiamin diphosphate in the cytosol. Thiamin diphosphate carboxylase, encoded by ERR2221339.contigs.RAST.CDS.3125.
- 6-Phospho-beta-D-glucosyl-(1,4)-D-glucose + H2O → D-Glucose 6-phosphate + D-glucose in the cytosol. 6-phospho-beta-glucosidase (EC 3.2.1.86), encoded by ERR2221339.contigs.RAST.CDS.3036 or ERR2221339.contigs.RAST.CDS.4268 or ERR2221339.contigs.RAST.CDS.2574.
- beta D-glucose ⇌ D-glucose in the cytosol. aldose 1-epimerase (glucose), reversible (EC 5.1.3.3), encoded by ERR2221339.contigs.RAST.CDS.1402.
- ATP + D-glucose → ADP + D-Glucose 6-phosphate + H+ in the cytosol. Hexokinase (D-Glucose:ATP) (EC 2.7.1.1, 2.7.1.2), encoded by ERR2221339.contigs.RAST.CDS.3127.
- D-Glycerate 2-phosphate ⇌ H2O + Phosphoenolpyruvate in the cytosol. Enolase (EC 4.2.1.11), encoded by ERR2221339.contigs.RAST.CDS.2465.
- ADP + H+ + Phosphoenolpyruvate → ATP + Pyruvate in the cytosol. Pyruvate Kinase (EC 2.7.1.40), encoded by ERR2221339.contigs.RAST.CDS.815 or ERR2221339.contigs.RAST.CDS.4714.
- L-lactate + NAD+ ⇌ H+ + NADH + Pyruvate in the cytosol. L-Lactate Dehydrogenase (EC 1.1.1.27), encoded by ERR2221339.contigs.RAST.CDS.1868.
- ATP + H2O + Pyruvate → AMP + 2 H+ + Phosphoenolpyruvate + phosphate in the cytosol. phosphoenolpyruvate synthase (EC 2.7.9.2), encoded by ERR2221339.contigs.RAST.CDS.844.
- ATP + D-Fructose 1-phosphate → ADP + D-Fructose 1,6-bisphosphate + H+ in the cytosol. fructose-1-phosphate kinase (EC 2.7.1.56), encoded by ERR2221339.contigs.RAST.CDS.3344 and unknown gene.
- D-Glucose 1-phosphate + H2O → D-glucose + phosphate in the cytosol. Glucose-1-phosphatase, irreversible, encoded by ERR2221339.contigs.RAST.CDS.3679.
- ATP + D-Glucose 1-phosphate + H+ → ADP alpha-D-glucoside(2-) + Diphosphate in the cytosol. glucose-1-phosphate adenylyltransferase (EC 2.7.7.27), encoded by unknown gene and ERR2221339.contigs.RAST.CDS.1703.
- ATP + beta D-glucose → ADP + beta-D-glucose 6-phosphate + H+ in the cytosol. ATPD-glucose 6-phosphotransferase (EC 2.7.1.1), encoded by ERR2221339.contigs.RAST.CDS.3127.
- ATP + D-Tagatose 6-phosphate → ADP + H+ + D-Tagatose 1,6-biphosphate in the cytosol. Phosphofructokinase (EC 2.7.1.11), encoded by (unknown gene and ERR2221339.contigs.RAST.CDS.3344) or ERR2221339.contigs.RAST.CDS.338.

Genes: ERR2221339.contigs.RAST.CDS.2574, ERR2221339.contigs.RAST.CDS.3036, ERR2221339.contigs.RAST.CDS.4268, ERR2221339.contigs.RAST.CDS.2408, ERR2221339.contigs.RAST.CDS.478, ERR2221339.contigs.RAST.CDS.3656, ERR2221339.contigs.RAST.CDS.4546, ERR2221339.contigs.RAST.CDS.4767, ERR2221339.contigs.RAST.CDS.4955, ERR2221339.contigs.RAST.CDS.3925, ERR2221339.contigs.RAST.CDS.1854, ERR2221339.contigs.RAST.CDS.4956, ERR2221339.contigs.RAST.CDS.2465, ERR2221339.contigs.RAST.CDS.2596, ERR2221339.contigs.RAST.CDS.3408, ERR2221339.contigs.RAST.CDS.2606, ERR2221339.contigs.RAST.CDS.347, ERR2221339.contigs.RAST.CDS.598, ERR2221339.contigs.RAST.CDS.3344, ERR2221339.contigs.RAST.CDS.3679, ERR2221339.contigs.RAST.CDS.429, ERR2221339.contigs.RAST.CDS.1402, ERR2221339.contigs.RAST.CDS.4913, ERR2221339.contigs.RAST.CDS.913, ERR2221339.contigs.RAST.CDS.1703, ERR2221339.contigs.RAST.CDS.3127, ERR2221339.contigs.RAST.CDS.1868, ERR2221339.contigs.RAST.CDS.4185, ERR2221339.contigs.RAST.CDS.4186, ERR2221339.contigs.RAST.CDS.1082, ERR2221339.contigs.RAST.CDS.868, ERR2221339.contigs.RAST.CDS.338, ERR2221339.contigs.RAST.CDS.2597, ERR2221339.contigs.RAST.CDS.4064, ERR2221339.contigs.RAST.CDS.1403, ERR2221339.contigs.RAST.CDS.1876, ERR2221339.contigs.RAST.CDS.963, ERR2221339.contigs.RAST.CDS.844, ERR2221339.contigs.RAST.CDS.815, ERR2221339.contigs.RAST.CDS.4714, ERR2221339.contigs.RAST.CDS.3125, ERR2221339.contigs.RAST.CDS.343